Pathway: Base excision repair - Clostridium diolis
KEGG pathway cdy03410
Organism: Clostridium diolis (Prokaryotes > Bacteria > Clostridia > Clostridium)
Derived from the reference map by orthology, which does not show that the pathway is active here.
Class: Genetic Information Processing > Replication and repair

Genes:
  xth (F3K33_12055): exodeoxyribonuclease III [K01142; EC 3.1.11.2]
  F3K33_03200: deoxyribonuclease IV [K01151; EC 3.1.21.2]
  F3K33_14355: DNA-3-methyladenine glycosylase I [K01246; EC 3.2.2.20]
  ligA (F3K33_01950): NAD-dependent DNA ligase LigA [K01972; EC 6.5.1.2]
  polA (F3K33_04380): DNA polymerase I [K02335; EC 2.7.7.7]
  F3K33_25095: uracil-DNA glycosylase [K03648; EC 3.2.2.27]
  F3K33_00410: DNA-3-methyladenine glycosylase [K03652; EC 3.2.2.21]
  F3K33_01645: DNA-3-methyladenine glycosylase 2 family protein [K03660; EC 3.2.2.-, 4.2.99.18]
  recJ (F3K33_22100): single-stranded-DNA-specific exonuclease [K07462; EC 3.1.-.-]
  nth (F3K33_03330): endonuclease III [K10773; EC 3.2.2.-, 4.2.99.18]
